Proline degradation in Candidatus Nitrosarchaeum limnium SFB1

Genome GCA_000204585.1 (Nitrososphaerota); 2 of 2 orthologous groups present.

- AdhE, Succinate-semialdehyde dehydrogenase (COG1012; EC 1.2.1.16): Nlim_0974 (EGG42135.1, 325 aa), Nlim_1367 (EGG41750.1, 443 aa)
- PutA, Proline dehydrogenase (COG0506; EC 1.5.5.2): Nlim_0975 (EGG42136.1, 290 aa)
